Organism: Actinopolymorpha rutila. Proteins placed by automatic annotation (unreviewed entries).

Member: ribonucleoside-diphosphate reductase (EC 1.17.4.1). Genes: F4554_002615 (A0A852Z9V5), F4554_002614 (A0A852ZNE4)
  a 2'-deoxyribonucleoside 5'-diphosphate + [thioredoxin]-disulfide + H2O = a ribonucleoside 5'-diphosphate + [thioredoxin]-dithiol [RHEA:23252]

Pathway: DNA replication (genetic information processing) in Actinopolymorpha rutila.
